# Chromatin organisation > post-translational histone modification > PRC1 bifunctional histone ubiquitination and methylation reader complex > core components > regulatory component EMF1

Organism: Chenopodium quinoa
Source: MapMan bin assignment (PLAZA 5.0)

Genes assigned to this bin (3):
- AUR62043520
- LOC110705602 (protein EMBRYONIC FLOWER 1-like)
- LOC110711397 (protein EMBRYONIC FLOWER 1-like)

Identifier: 12.3.6.1.3
Parent bin: Chromatin organisation > post-translational histone modification > PRC1 bifunctional histone ubiquitination and methylation reader complex > core components
